# Predicted complex ACIN1-CWC22-EPB41L2-GPATCH8 and others
Organism: Homo sapiens
Complex Portal accession: CPX-18509

Components:
SAP18 (Histone deacetylase complex subunit SAP18, UniProt O00422)
EPB41L2 (Band 4.1-like protein 2, UniProt O43491)
NKTR (NK-tumor recognition protein, UniProt P30414)
PRP4K (Serine/threonine-protein kinase PRP4 homolog, UniProt Q13523)
RNPS1 (RNA-binding protein with serine-rich domain 1, UniProt Q15287)
RSBN1L (Lysine-specific demethylase RSBN1L, UniProt Q6PCB5)
VANGL1 (Vang-like protein 1, UniProt Q8TAA9)
SNIP1 (Smad nuclear-interacting protein 1, UniProt Q8TAD8)
SETD2 (Histone-lysine N-methyltransferase SETD2, UniProt Q9BYW2)
CWC22 (Pre-mRNA-splicing factor CWC22 homolog, UniProt Q9HCG8)
GPATCH8 (G patch domain-containing protein 8, UniProt Q9UKJ3)
ACIN1 (Apoptotic chromatin condensation inducer in the nucleus, UniProt Q9UKV3)

hu.MAP: huMAP3_08365.1
Evidence: machine learning method evidence used in automatic assertion (ECO:0008004)